Lipoprotein biosynthesis (N-acyl transfer) in Tsukamurella sputi

Class: Protein modification. Proteins placed by automatic annotation (unreviewed entries).

Member: apolipoprotein N-acyltransferase (EC 2.3.1.269). Genes: lnt (FK268_09655, A0A5C5RML6), lnt (FK268_05515, A0A5C5RNN8)
  N-terminal S-1,2-diacyl-sn-glyceryl-L-cysteinyl-[lipoprotein] + a glycerophospholipid = N-acyl-S-1,2-diacyl-sn-glyceryl-L-cysteinyl-[lipoprotein] + a 2-acyl-sn-glycero-3-phospholipid + H(+) [RHEA:48228]
